L-tyrosine biosynthesis in Streptomyces botrytidirepellens

Class: Amino-acid biosynthesis. Proteins placed by automatic annotation (unreviewed entries).

Sub-pathway: (4-hydroxyphenyl)pyruvate from prephenate (NAD(+) route)
Step 1 of 1: prephenate dehydrogenase (EC 1.3.1.12). Genes: EEJ42_26035 (A0A3M8VQ54)
  prephenate + NAD(+) = 3-(4-hydroxyphenyl)pyruvate + CO2 + NADH [RHEA:13869]
